One subsystem of EMBL GEMs Enterococcus columbae DSM 7374 ATCC 51263, a genome-scale metabolic model of Enterococcus columbae DSM 7374 ATCC 51263: 12 reactions and 6 genes.
The model file names no subsystems; reactions are grouped by the subsystem or pathway that their identifiers have in BiGG, VMH, KEGG or MetaCyc, so a group may be only a fragment of its pathway.

reaction | equation | compartment | EC | gene rule | PMID
Dihydrofolate reductase | 7,8-Dihydrofolate + NADP+ ⇌ NADPH + Folate | cytosol | - | WP_016184442.1 | -
Formimidoyltransferase cyclodeaminase reversible | 2 H+ + 5forthf c → 5,10-Methenyltetrahydrofolate + Ammonium | cytosol | 4.3.1.4 | - | -
Methenyltetrahydrofolate cyclohydrolase | H2O + 5,10-Methenyltetrahydrofolate ⇌ 10-Formyltetrahydrofolate + H+ | cytosol | 3.5.4.9 | WP_016182723.1 or WP_016183308.1 | -
Methylenetetrahydrofolate dehydrogenase (NADP) | 5,10-Methylenetetrahydrofolate + NADP+ ⇌ 5,10-Methenyltetrahydrofolate + NADPH | cytosol | 1.5.1.5 | WP_016183308.1 | -
Tetrahydrofolate aminomethyltransferase | H2O + 5,10-Methenyltetrahydrofolate → 5-Formyltetrahydrofolate + H+ | cytosol | 2.1.2.10 | WP_016184400.1 | -
5 formethyltetrahydrofolate cyclo ligase | 5-Formyltetrahydrofolate + ATP → ADP + 5,10-Methenyltetrahydrofolate + Phosphate | cytosol | 6.3.3.2 | WP_016183111.1 | -
Glycolaldehyde dehydrogenase | Glycolaldehyde + H2O + NAD+ → Glycolate + 2 H+ + NADH | cytosol | 1.2.1.21 | - | -
Formimidoyltransferase cyclodeaminase | L-Glutamate + 5forthf c ⇌ H+ + 5,6,7,8-Tetrahydrofolate + N-Formimidoyl-L-glutamate | cytosol | 4.3.1.4 | - | -
Formate-tetrahydrofolate ligase | ATP + Formate + 5,6,7,8-Tetrahydrofolate → 10-Formyltetrahydrofolate + ADP + Phosphate | cytosol | 6.3.4.3 | WP_016182723.1 or WP_016183308.1 | -
5,10-methylenetetrahydrofolate reductase (NADH) | 2 H+ + 5,10-Methylenetetrahydrofolate + NADH → 5-Methyltetrahydrofolate + NAD+ | cytosol | 1.5.1.20 | WP_016183516.1 | -
5,10-methylenetetrahydrofolate reductase (NADH) | H+ + 5,10-Methylenetetrahydrofolate + NADH → 5-Methyltetrahydrofolate + NAD+ | cytosol | 1.5.1.20 | WP_016183516.1 | -
5 10 methylenetetrahydrofolatereductase  NADPH | 2 H+ + 5,10-Methylenetetrahydrofolate + NADPH → 5-Methyltetrahydrofolate + NADP+ | cytosol | 1.5.1.20 | WP_016183516.1 | -

Genes: WP_016184442.1, WP_016183111.1, WP_016182723.1, WP_016183308.1, WP_016183516.1, WP_016184400.1

Subsystem: Folate Metabolism